Organism: Brachypodium distachyon
Source: MapMan bin assignment (PLAZA 5.0)

Genes assigned to this bin (20):
Bradi3g49492, LOC100821226, LOC100824588, LOC100826404, LOC100826617, LOC100827444, LOC100827744, LOC100828262, LOC100830952, LOC100836406, LOC100837588, LOC100837882, LOC100839579, LOC100839874, LOC100840173, LOC100843151, LOC100846694, YS1A, YS1B, YSL9

MapMan bin: Nutrient uptake > metal homeostasis > iron > chelation-based strategy uptake > ferric cation-chelator transporter (YSL)
Identifier: 25.4.2.2.2
Parent bin: Nutrient uptake > metal homeostasis > iron > chelation-based strategy uptake
